Organism: Methanococcoides burtonii DSM 6242, genome GCF_000013725.1 (Euryarchaeota); 4 of 9 orthologous groups of one pathway present.

- SecY, Preprotein translocase subunit SecY (COG0201): MBUR_RS00125 (WP_011498212.1, 492 aa)
- Srp, Signal recognition particle GTPase Srp/Ffh (COG0541): MBUR_RS00730 (WP_011498322.1, 439 aa)
- FtsY, Signal recognition particle GTPase FtsY (COG0552): MBUR_RS00565 (WP_011498292.1, 366 aa)
- Oxa1, Archaeal membrane insertase Oxa1/YidC (COG1422): MBUR_RS00135 (WP_011498214.1, 206 aa)
Not found in this genome: SecA (COG0653), SecB (COG1952), SecE (COG0690), SecG (COG1314), YidC (COG0706)

Pathway or system: Sec pathway.
